EMBL GEMs Desulfovibrio cuneatus DSM 11391: Fatty acid activation
Organism: Desulfovibrio cuneatus DSM 11391
3 reactions and 1 gene.
The model file names no subsystems; reactions are grouped by the subsystem or pathway that their identifiers have in BiGG, VMH, KEGG or MetaCyc, so a group may be only a fragment of its pathway.

1. Fatty acid  CoA ligase  hexadecanoate (FACOAL160), EC 6.2.1.3
   ATP + CoA + Hexadecanoate (n-C16:0) → AMP + Palmitoyl-CoA (n-C16:0CoA) + Diphosphate  (cytosol)
   Genes: WP_034636275.1

2. Fatty acid  CoA ligase  hexadecenoate (FACOAL161)
   ATP + CoA + Hexadecenoate (n-C16:1) → AMP + Hexadecenoyl-CoA (n-C16:1CoA) + Diphosphate  (cytosol)
   Genes: WP_034636275.1

3. Fatty acid  CoA ligase  octadecenoate (FACOAL181)
   ATP + CoA + Octadecenoate (n-C18:1) → AMP + Octadecenoyl-CoA (n-C18:1CoA) + Diphosphate  (cytosol)
   Genes: WP_034636275.1